MapMan bin: External stimuli response > gravity > sensing and signalling > transcription factor (SHR)
Species: Carica papaya
Database: MapMan bin assignment (PLAZA 5.0)
Identifier: 26.3.1.4
Parent bin: External stimuli response > gravity > sensing and signalling

Genes assigned to this bin (2):
- Cpa.g.sc6.17
- Cpa.g.sc9.323
